Organism: Phytoactinopolyspora alkaliphila. Proteins placed by automatic annotation (unreviewed entries).

Member: coproporphyrinogen III oxidase (coproporphyrin-forming) (EC 1.3.3.15). Genes: hemG (G1H11_02230, A0A6N9YGM7)
  coproporphyrinogen III + 3 O2 = coproporphyrin III + 3 H2O2 [RHEA:43436]
Member: coproporphyrin ferrochelatase (EC 4.99.1.9). Genes: cpfC (G1H11_19885, A0A6N9YRF3)
  Fe-coproporphyrin III + 2 H(+) = coproporphyrin III + Fe(2+) [RHEA:49572]

Pathway: protoheme biosynthesis (porphyrin-containing compound metabolism) in Phytoactinopolyspora alkaliphila.
